One subsystem of EMBL GEMs Bacillus niacini NBRC 15566, a genome-scale metabolic model of Bacillus niacini NBRC 15566: 120 reactions and 175 genes.
The model file names no subsystems; reactions are grouped by the subsystem or pathway that their identifiers have in BiGG, VMH, KEGG or MetaCyc, so a group may be only a fragment of its pathway.

1. 2  hydroxymethyl phenol transport inout via proton symport
   H+ [extracellular space] + 2 Hydroxymethyl phenol [extracellular space] <=> H+ [cytosol] + 2 Hydroxymethyl phenol [cytosol]

2. 2 Phosphoglycolate transport inout via proton symport
   H+ [extracellular space] + 2-Phosphoglycolate [extracellular space] <=> 2-Phosphoglycolate [cytosol] + H+ [cytosol]

3. 3  AMP transport inout via proton symport
   3'-AMP [extracellular space] + H+ [extracellular space] <=> H+ [cytosol] + 3'-AMP [cytosol]

4. 3  CMP transport in via proton symport
   3'-cmp [extracellular space] + H+ [extracellular space] <=> H+ [cytosol] + 3'-cmp [cytosol]

5. Guanosine 3  phsophate transport inout via proton symport
   3'-GMP [extracellular space] + H+ [extracellular space] <=> H+ [cytosol] + 3'-GMP [cytosol]

6. 3  UMP transport in via proton symport
   3'-UMP [extracellular space] + H+ [extracellular space] <=> H+ [cytosol] + 3'-UMP [cytosol]

7. L arabinitol transport via passive diffusion
   L Arabinitol [extracellular space] <=> L Arabinitol [cytosol]

8. N-Acetyl-D-glucosamine transport via PEP:Pyr PTS
   Phosphoenolpyruvate [cytosol] + N-Acetyl-D-glucosamine [extracellular space] => N-Acetyl-D-glucosamine 6-phosphate [cytosol] + Pyruvate [cytosol]
   Genes: WP_034672662.1

9. L-alanine transport via ABC system
   ATP [cytosol] + H2O [cytosol] + L-Alanine [extracellular space] => ADP [cytosol] + L-Alanine [cytosol] + H+ [cytosol] + Phosphate [cytosol]
   Genes: WP_063254712.1 and ACN6MT_RS04720 [WP_063254713_1] and ACN6MT_RS04725 [WP_063254714_1] and ACN6MT_RS04730 [WP_063254715_1] and ACN6MT_RS04735 [WP_063254716_1]

10. L-arabinose transport via ABC system, EC 3.6.3.17
   ATP [cytosol] + H2O [cytosol] + L-Arabinose [extracellular space] => ADP [cytosol] + L-Arabinose [cytosol] + H+ [cytosol] + Phosphate [cytosol]
   Genes: WP_063251931.1 or (WP_063251931.1 and ACN6MT_RS08590 [WP_063251932_1] and WP_082799397.1)

11. L-arabinose transport via proton symport
   L-Arabinose [extracellular space] + H+ [extracellular space] <=> L-Arabinose [cytosol] + H+ [cytosol]
   Genes: WP_034675487.1 or WP_034676353.1

12. Arbutin transport via PEPPyr PTS
   Phosphoenolpyruvate [cytosol] + Arbutin [extracellular space] => Arbutin 6-phosphate [cytosol] + Pyruvate [cytosol]
   Genes: ACN6MT_RS25800 [WP_063251531_1] and WP_063251532.1 and WP_063255502.1

13. Beta Alanine transport in via proton symport
   Beta-Alanine [extracellular space] + H+ [extracellular space] => Beta-Alanine [cytosol] + H+ [cytosol]
   Genes: WP_063252170.1

14. Butanesulfonate transport via ABC system
   ATP [cytosol] + H2O [cytosol] + Butanesulfonate [extracellular space] => ADP [cytosol] + H+ [cytosol] + Phosphate [cytosol] + Butanesulfonate [cytosol]
   Genes: WP_052106327.1 and WP_052106328.1 and WP_082799520.1

15. Cadmium transport out via ABC system, EC 3.6.3.46
   ATP [cytosol] + Cadmium [cytosol] + H2O [cytosol] => ADP [cytosol] + H+ [cytosol] + Phosphate [cytosol] + Cadmium [extracellular space]
   Genes: WP_034676351.1

16. Cadminum transport out via antiport
   Cadmium [cytosol] + H+ [extracellular space] + Potassium [extracellular space] => H+ [cytosol] + Potassium [cytosol] + Cadmium [extracellular space]
   Genes: WP_063252040.1

17. Oligo-cellulose (6) transport via ABC system
   ATP [cytosol] + H2O [cytosol] + Cellulose (n=6 repeating units) [extracellular space] => ADP [cytosol] + H+ [cytosol] + Phosphate [cytosol] + Cellulose (n=6 repeating units) [cytosol]

18. Choline transport via ABC system
   ATP [cytosol] + H2O [cytosol] + Choline [extracellular space] => ADP [cytosol] + Choline [cytosol] + H+ [cytosol] + Phosphate [cytosol]
   Genes: WP_034673838.1 and WP_034675924.1

19. Choline sulfate transport in via ABC system
   ATP [cytosol] + H2O [cytosol] + Choline sulfate [extracellular space] => ADP [cytosol] + H+ [cytosol] + Phosphate [cytosol] + Choline sulfate [cytosol]

20. Cobalt transport via ABC system
   ATP [cytosol] + H2O [cytosol] + Co2+ [extracellular space] => ADP [cytosol] + Co2+ [cytosol] + H+ [cytosol] + Phosphate [cytosol]
   Genes: (WP_034674603.1 and WP_034674605.1) or (WP_034676146.1 and WP_034676148.1 and WP_034676150.1) or (WP_063255438.1 and WP_063255439.1 and WP_063255442.1)

21. Chromate transport out via proton antiport
   H+ [extracellular space] + Chromate [cytosol] => H+ [cytosol] + Chromate [extracellular space]
   Genes: WP_034674346.1

22. Cytosine transport in via proton symport
   Cytosine [extracellular space] + H+ [extracellular space] => Cytosine [cytosol] + H+ [cytosol]
   Genes: WP_063251765.1 or WP_063255449.1

23. Copper export via ATPase, EC 3.6.3.4
   ATP [cytosol] + Cu2+ [cytosol] + H2O [cytosol] => ADP [cytosol] + H+ [cytosol] + Phosphate [cytosol] + Cu2+ [extracellular space]
   Genes: WP_063251286.1 or WP_063251289.1

24. Cytidine transport in via proton symport
   Cytidine [extracellular space] + H+ [extracellular space] => Cytidine [cytosol] + H+ [cytosol]
   Genes: WP_034673327.1

25. D-alanine transport via proton symport
   D-Alanine [extracellular space] + H+ [extracellular space] <=> D-Alanine [cytosol] + H+ [cytosol]
   Genes: WP_034673068.1 or WP_063252170.1 or WP_063253657.1

26. Dipeptide transport via ABC system  cgly
   ATP [cytosol] + H2O [cytosol] + Cys-Gly [extracellular space] => ADP [cytosol] + Cys-Gly [cytosol] + H+ [cytosol] + Phosphate [cytosol]
   Genes: WP_063254008.1 and opp3b [WP_063254009_1] and opp3C [WP_063254011_1] and WP_063254013.1

27. D-serine transport via proton symport
   H+ [extracellular space] + D-Serine [extracellular space] <=> H+ [cytosol] + D-Serine [cytosol]
   Genes: WP_063252170.1 or WP_063253657.1

28. Ethanolamine transport inout via proton symport
   Ethanolamine [extracellular space] + H+ [extracellular space] => Ethanolamine [cytosol] + H+ [cytosol]
   Genes: WP_063255485.1

29. Iron (II) transport via ABC system
   ATP [cytosol] + H2O [cytosol] + Fe2+ [extracellular space] => ADP [cytosol] + Fe2+ [cytosol] + H+ [cytosol] + Phosphate [cytosol]
   Genes: obgE [WP_034674963_1] or WP_063253240.1 or WP_063253465.1 or (WP_063253464.1 and WP_063253466.1)

30. Ferric iron uptake, plasma membrane
   Fe3+ [extracellular space] => Fe3+ [cytosol]
   Genes: WP_063253123.1 and WP_063253124.1 and WP_082799482.1

31. Iron  III  dicitrate transport via ABC system
   ATP [cytosol] + H2O [cytosol] + 2 Citrate [extracellular space] + Fe3+ [extracellular space] => ADP [cytosol] + 2 Citrate [cytosol] + Fe3+ [cytosol] + H+ [cytosol] + Phosphate [cytosol]
   Genes: ACN6MT_RS09825 [WP_063255082_1] and WP_063255083.1 and WP_063255084.1

32. Formate transport in via proton symport
   Formate [extracellular space] + H+ [extracellular space] => Formate [cytosol] + H+ [cytosol]
   Genes: WP_063251907.1

33. D-fructose transport via PEP:Pyr PTS
   Phosphoenolpyruvate [cytosol] + D-Fructose [extracellular space] => D-Fructose 1-phosphate [cytosol] + Pyruvate [cytosol]
   Genes: WP_034674369.1 or (WP_034674369.1 and ACN6MT_RS25800 [WP_063251531_1] and WP_063251532.1)

34. Fumarate reversible transport via symport
   Fumarate [extracellular space] + H+ [extracellular space] <=> Fumarate [cytosol] + H+ [cytosol]
   Genes: WP_034674350.1

35. D-galactose transport via ABC system, EC 3.6.3.17
   ATP [cytosol] + H2O [cytosol] + D-Galactose [extracellular space] => ADP [cytosol] + D-Galactose [cytosol] + H+ [cytosol] + Phosphate [cytosol]
   Genes: mglB [WP_034674792_1] and WP_034674795.1 and mglC [WP_034674797_1]

36. D-galactonate transport via proton symport, reversible
   D-Galactonate [extracellular space] + H+ [extracellular space] <=> D-Galactonate [cytosol] + H+ [cytosol]
   Genes: WP_063254409.1

37. D galactose transport in via proton symport
   D-Galactose [extracellular space] + H+ [extracellular space] => D-Galactose [cytosol] + H+ [cytosol]
   Genes: WP_034676353.1

38. Galactitol transport via PEP:Pyr PTS
   Phosphoenolpyruvate [cytosol] + Galactitol [extracellular space] => Galactitol 1-phosphate [cytosol] + Pyruvate [cytosol]

39. D-galacturonate transport via proton symport, reversible
   D-Galacturonate [extracellular space] + H+ [extracellular space] <=> D-Galacturonate [cytosol] + H+ [cytosol]
   Genes: WP_063253101.1 or WP_063255566.1

40. D-glucosamine transport via PEP:Pyr PTS
   Phosphoenolpyruvate [cytosol] + D-Glucosamine [extracellular space] => D-Glucosamine 6-phosphate [cytosol] + Pyruvate [cytosol]
   Genes: ACN6MT_RS25800 [WP_063251531_1] and WP_063251532.1 and WP_063253548.1

41. D gluconate transport via proton symport
   H+ [extracellular space] + D Gluconate [extracellular space] => H+ [cytosol] + D Gluconate [cytosol]
   Genes: WP_034676508.1

42. D-gluconate transport via proton symport, reversible
   D-Gluconate [extracellular space] + H+ [extracellular space] <=> D-Gluconate [cytosol] + H+ [cytosol]
   Genes: WP_063251946.1

43. D-glucose transport via PEP:Pyr PTS
   Phosphoenolpyruvate [cytosol] + D-Glucose [extracellular space] => D-Glucose 6-phosphate [cytosol] + Pyruvate [cytosol]
   Genes: WP_034672657.1 or (WP_034672657.1 and WP_034675825.1) or (ACN6MT_RS25800 [WP_063251531_1] and WP_063251532.1 and WP_063253388.1)

44. D-glucuronate transport via proton symport, reversible
   D-Glucuronate [extracellular space] + H+ [extracellular space] <=> D-Glucuronate [cytosol] + H+ [cytosol]
   Genes: WP_063253101.1 or WP_063255566.1

45. L-glutamine transport via ABC system, EC 3.6.3.21
   ATP [cytosol] + H2O [cytosol] + L-Glutamine [extracellular space] => ADP [cytosol] + L-Glutamine [cytosol] + H+ [cytosol] + Phosphate [cytosol]
   Genes: (WP_034673754.1 and WP_034673756.1 and WP_034673758.1) or (WP_063252103.1 and ACN6MT_RS09760 [WP_063252106_1] and WP_082799413.1)

46. L-glutamate transport via ABC system, EC 3.6.3.21
   ATP [cytosol] + H2O [cytosol] + L-Glutamate [extracellular space] => ADP [cytosol] + L-Glutamate [cytosol] + H+ [cytosol] + Phosphate [cytosol]
   Genes: WP_034673754.1 and WP_034677391.1

47. L glutamate transport via proton symport  reversible
   L-Glutamate [extracellular space] + H+ [extracellular space] <=> L-Glutamate [cytosol] + H+ [cytosol]
   Genes: WP_034673324.1 or WP_063254033.1

48. Na+/glutamate symport
   L-Glutamate [extracellular space] + Sodium [extracellular space] => L-Glutamate [cytosol] + Sodium [cytosol]
   Genes: WP_034673324.1 or WP_063255658.1

49. Glycine betaine transport via ABC system
   ATP [cytosol] + H2O [cytosol] + Glycine betaine [extracellular space] => ADP [cytosol] + Glycine betaine [cytosol] + H+ [cytosol] + Phosphate [cytosol]
   Genes: WP_034673838.1 and WP_034675924.1

50. Glycine betaine transport via proton symport, reversible
   Glycine betaine [extracellular space] + H+ [extracellular space] <=> Glycine betaine [cytosol] + H+ [cytosol]
   Genes: WP_034673464.1 or WP_063253663.1

51. Sn-Glycerol 3-phosphate transport via ABC system, EC 3.6.3.20
   ATP [cytosol] + H2O [cytosol] + Glycerol 3-phosphate [extracellular space] => ADP [cytosol] + Glycerol 3-phosphate [cytosol] + H+ [cytosol] + Phosphate [cytosol]
   Genes: WP_052106390.1 and WP_063254344.1 and WP_063254362.1

52. Hexadecanoate transport via proton symport
   H+ [periplasm] + Hexadecanoate (n-C16:0) [periplasm] => H+ [cytosol] + Hexadecanoate (n-C16:0) [cytosol]
   Genes: WP_063253337.1

53. Hexanesulfonate transport via ABC system
   ATP [cytosol] + H2O [cytosol] + Hexanesulfonate [extracellular space] => ADP [cytosol] + H+ [cytosol] + Phosphate [cytosol] + Hexanesulfonate [cytosol]
   Genes: WP_052106327.1 and WP_052106328.1 and WP_082799520.1

54. Mercury transport
   Hg2+ [extracellular space] <=> Hg2+ [cytosol]
   Genes: copZ [WP_063251290_1]

55. L histidine reversible transport via proton symport
   H+ [extracellular space] + L-Histidine [extracellular space] <=> H+ [cytosol] + L-Histidine [cytosol]
   Genes: WP_063252170.1 or WP_063254993.1

56. Hydroquinone transport inout via proton symport
   H+ [extracellular space] + Hydroquinone [extracellular space] <=> H+ [cytosol] + Hydroquinone [cytosol]

57. L-isoleucine transport via ABC system
   ATP [cytosol] + H2O [cytosol] + L-Isoleucine [extracellular space] => ADP [cytosol] + H+ [cytosol] + L-Isoleucine [cytosol] + Phosphate [cytosol]
   Genes: WP_063254712.1 and ACN6MT_RS04720 [WP_063254713_1] and ACN6MT_RS04725 [WP_063254714_1] and ACN6MT_RS04730 [WP_063254715_1] and ACN6MT_RS04735 [WP_063254716_1]

58. L isoleucine reversible transport via proton symport
   H+ [extracellular space] + L-Isoleucine [extracellular space] <=> H+ [cytosol] + L-Isoleucine [cytosol]
   Genes: WP_063253524.1 or WP_063253629.1

59. Potassium transport via uniport (facilitated diffusion)
   Potassium [extracellular space] => Potassium [cytosol]
   Genes: WP_034672679.1

60. Lactose transport via ABC system (import)
   ATP [cytosol] + H2O [cytosol] + Lactose [extracellular space] => ADP [cytosol] + H+ [cytosol] + Lactose [cytosol] + Phosphate [cytosol]
   Genes: (ACN6MT_RS01180 [WP_034673486_1] and WP_063254346.1 and WP_063254371.1) or (WP_063254151.1 and WP_063254153.1 and WP_063254164.1)

61. L-leucine transport via ABC system
   ATP [cytosol] + H2O [cytosol] + L-Leucine [extracellular space] => ADP [cytosol] + H+ [cytosol] + L-Leucine [cytosol] + Phosphate [cytosol]
   Genes: WP_063254712.1 and ACN6MT_RS04720 [WP_063254713_1] and ACN6MT_RS04725 [WP_063254714_1] and ACN6MT_RS04730 [WP_063254715_1] and ACN6MT_RS04735 [WP_063254716_1]

62. L leucine reversible transport via proton symport
   H+ [extracellular space] + L-Leucine [extracellular space] <=> H+ [cytosol] + L-Leucine [cytosol]
   Genes: WP_063253524.1 or WP_063253629.1

63. L-leucine transport in via sodium symport
   L-Leucine [periplasm] + Sodium [periplasm] <=> L-Leucine [cytosol] + Sodium [cytosol]

64. L lysine transport out via proton antiport reversible
   L-Lysine [cytosol] + H+ [extracellular space] => H+ [cytosol] + L-Lysine [extracellular space]
   Genes: WP_034673085.1 or WP_063253741.1

65. Malate HNa lactate antiporter
   L-Lactate [cytosol] + Sodium [cytosol] + 2 H+ [extracellular space] + L-Malate [extracellular space] => 2 H+ [cytosol] + L-Malate [cytosol] + L-Lactate [extracellular space] + Sodium [extracellular space]
   Genes: WP_034672750.1

66. L malate reversible transport via proton symport
   H+ [extracellular space] + L-Malate [extracellular space] <=> H+ [cytosol] + L-Malate [cytosol]
   Genes: WP_034674350.1

67. Maltose transport via ABC system, EC 3.6.3.19
   ATP [cytosol] + H2O [cytosol] + Maltose [extracellular space] => ADP [cytosol] + H+ [cytosol] + Maltose [cytosol] + Phosphate [cytosol]
   Genes: WP_034675558.1 and WP_063253809.1 and WP_063255523.1

68. MALTHPabc
   ATP [cytosol] + H2O [cytosol] + Maltoheptaose [extracellular space] => ADP [cytosol] + H+ [cytosol] + Maltoheptaose [cytosol] + Phosphate [cytosol]

69. Maltose transport via PEP:Pyr PTS
   Phosphoenolpyruvate [cytosol] + Maltose [extracellular space] => Maltose 6'-phosphate [cytosol] + Pyruvate [cytosol]

70. D-mannose transport via PEP:Pyr PTS
   Phosphoenolpyruvate [cytosol] + D-Mannose [extracellular space] => D-Mannose 6-phosphate [cytosol] + Pyruvate [cytosol]
   Genes: WP_034673017.1 and ACN6MT_RS25800 [WP_063251531_1] and WP_063251532.1

71. L-methionine transport via ABC system
   ATP [cytosol] + H2O [cytosol] + L-Methionine [extracellular space] => ADP [cytosol] + H+ [cytosol] + L-Methionine [cytosol] + Phosphate [cytosol]
   Genes: ACN6MT_RS09925 [WP_034673665_1] and WP_034673667.1 and WP_034673669.1

72. L methionine S oxide transport via ABC system
   ATP [cytosol] + H2O [cytosol] + L Methionine S oxide [extracellular space] => ADP [cytosol] + H+ [cytosol] + Phosphate [cytosol] + L Methionine S oxide [cytosol]
   Genes: ACN6MT_RS09925 [WP_034673665_1] and WP_034673667.1 and WP_034673669.1

73. L methionine R oxide transport via ABC system
   ATP [cytosol] + H2O [cytosol] + L methionine R oxide [extracellular space] => ADP [cytosol] + H+ [cytosol] + Phosphate [cytosol] + L methionine R oxide [cytosol]
   Genes: ACN6MT_RS09925 [WP_034673665_1] and WP_034673667.1 and WP_034673669.1

74. Magnesium transport via ABC system, EC 3.6.3.2
   ATP [cytosol] + H2O [cytosol] + Magnesium [extracellular space] => ADP [cytosol] + H+ [cytosol] + Magnesium [cytosol] + Phosphate [cytosol]
   Genes: WP_034674160.1

75. Magnesium transport in/out via permease (no H+)
   Magnesium [extracellular space] => Magnesium [cytosol]
   Genes: mgtE [WP_034673317_1] or corA [WP_063253735_1] or WP_063255590.1 or WP_082799438.1

76. Manganese transport via ABC system, EC 3.6.3.35
   ATP [cytosol] + H2O [cytosol] + Mn2+ [extracellular space] => ADP [cytosol] + H+ [cytosol] + Mn2+ [cytosol] + Phosphate [cytosol]
   Genes: WP_082799378.1 or (ACN6MT_RS12835 [WP_034675755_1] and WP_034675758.1)

77. Molybdate transport via ABC system, EC 3.6.3.29
   ATP [cytosol] + H2O [cytosol] + Molybdate [extracellular space] => ADP [cytosol] + H+ [cytosol] + Molybdate [cytosol] + Phosphate [cytosol]
   Genes: WP_063252120.1 and WP_063253063.1 and WP_063253064.1

78. Methanesulfonate transport via ABC system
   ATP [cytosol] + H2O [cytosol] + Methanesulfonate [extracellular space] => ADP [cytosol] + H+ [cytosol] + Methanesulfonate [cytosol] + Phosphate [cytosol]
   Genes: WP_052106327.1 and WP_052106328.1 and WP_082799520.1

79. Sodium proton antiporter (H:NA is 2)
   Sodium [cytosol] + 2 H+ [extracellular space] => 2 H+ [cytosol] + Sodium [extracellular space]
   Genes: WP_034676954.1

80. Ammonia ireversible transport (periplasm)
   H+ [periplasm] + Ammonium [periplasm] => H+ [cytosol] + Ammonium [cytosol]
   Genes: WP_034677399.1

81. O-antigen unit (O5) translocase
   H+ [periplasm] + Undecaprenyl diphosphate galactose-rhamnose-mannose-abequose-acetyl [cytosol] => H+ [cytosol] + Undecaprenyl diphosphate galactose-rhamnose-mannose-abequose-acetyl [periplasm]

82. O-antigen unit (O5) translocase
   Undecaprenyl diphosphate galactose-rhamnose-mannose-abequose-acetyl [periplasm] => Undecaprenyl diphosphate galactose-rhamnose-mannose-abequose-acetyl [extracellular space]

83. Ornithine transport in via proton symport
   H+ [extracellular space] + L Ornithine [extracellular space] => H+ [cytosol] + L Ornithine [cytosol]
   Genes: WP_063252102.1

84. L phenylalanine reversible transport via proton symport
   H+ [extracellular space] + L-Phenylalanine [extracellular space] <=> H+ [cytosol] + L-Phenylalanine [cytosol]
   Genes: WP_063252170.1

85. Phosphate transport via ABC system, EC 3.6.3.27
   ATP [cytosol] + H2O [cytosol] + Phosphate [extracellular space] => ADP [cytosol] + H+ [cytosol] + 2 Phosphate [cytosol]
   Genes: WP_082799478.1 or (WP_063251325.1 and pstA [WP_063251326_1] and ACN6MT_RS12900 [WP_063251327_1] and pstC [WP_063251410_1]) or (ACN6MT_RS28195 [WP_063253108_1] and WP_063253109.1 and WP_063253110.1 and WP_082799478.1)

86. Phosphate transport in/out via three Na+ symporter
   3 Sodium [extracellular space] + Phosphate [extracellular space] => 3 Sodium [cytosol] + Phosphate [cytosol]
   Genes: WP_063251342.1

87. L-proline transport via ABC system
   ATP [cytosol] + H2O [cytosol] + L-Proline [extracellular space] => ADP [cytosol] + H+ [cytosol] + Phosphate [cytosol] + L-Proline [cytosol]
   Genes: WP_034673838.1 and WP_034675924.1

88. Putrescine transport via ABC system, EC 3.6.3.31
   ATP [cytosol] + H2O [cytosol] + Putrescine [extracellular space] => ADP [cytosol] + H+ [cytosol] + Phosphate [cytosol] + Putrescine [cytosol]
   Genes: (WP_034675338.1 and WP_063252951.1 and WP_063252952.1 and WP_063252953.1) or (WP_034675342.1 and WP_063252949.1 and WP_063252951.1 and WP_063252952.1) or (WP_034675342.1 and WP_063252949.1 and WP_063252951.1 and WP_082799433.1)

89. Agmatine/putrescine antiporter (periplasm)
   Putrescine [cytosol] + Agmatine [periplasm] <=> Agmatine [cytosol] + Putrescine [periplasm]
   Genes: WP_034674152.1

90. Riboflavin transport in via proton symport
   H+ [extracellular space] + Riboflavin [extracellular space] => H+ [cytosol] + Riboflavin [cytosol]
   Genes: WP_063251401.1

91. Salicin transport via PEP:Pyr PTS
   Phosphoenolpyruvate [cytosol] + Salicin [extracellular space] => Pyruvate [cytosol] + Salicin 6-phosphate [cytosol]
   Genes: ACN6MT_RS25800 [WP_063251531_1] and WP_063251532.1 and WP_063255502.1

92. L serine reversible transport via proton symport
   H+ [extracellular space] + L-Serine [extracellular space] <=> H+ [cytosol] + L-Serine [cytosol]
   Genes: WP_063252170.1 or WP_063253657.1

93. Sulfate transport in via proton symport
   H+ [extracellular space] + Sulfate [extracellular space] => H+ [cytosol] + Sulfate [cytosol]
   Genes: WP_063252411.1 or WP_063252680.1 or WP_063254287.1 or ACN6MT_RS22135 [WP_082799546_1]

94. Spermidine transport via ABC system, EC 3.6.3.31
   ATP [cytosol] + H2O [cytosol] + Spermidine [extracellular space] => ADP [cytosol] + H+ [cytosol] + Phosphate [cytosol] + Spermidine [cytosol]
   Genes: (WP_034675338.1 and WP_063252951.1 and WP_063252952.1 and WP_063252953.1) or (WP_034675342.1 and WP_063252949.1 and WP_063252951.1 and WP_063252952.1) or (WP_034675342.1 and WP_063252949.1 and WP_063252951.1 and WP_082799433.1) or (WP_034676383.1 and WP_034676385.1 and WP_063253112.1 and WP_063253113.1)

95. Sulfur diffusion
   Sulfur [extracellular space] <=> Sulfur [cytosol]
   Genes: none (spontaneous)

96. Sucrose transport via PEP:Pyr PTS
   Phosphoenolpyruvate [cytosol] + Sucrose [extracellular space] => Pyruvate [cytosol] + Sucrose 6-phosphate [cytosol]
   Genes: WP_034675321.1 or (ACN6MT_RS25800 [WP_063251531_1] and WP_063251532.1 and WP_063253645.1) or (ACN6MT_RS25800 [WP_063251531_1] and WP_063251532.1 and WP_063254182.1)

97. Sulfate transport via ABC system, EC 3.6.3.25
   ATP [cytosol] + H2O [cytosol] + Sulfate [extracellular space] => ADP [cytosol] + H+ [cytosol] + Phosphate [cytosol] + Sulfate [cytosol]
   Genes: WP_034674457.1

98. Taurine transport via ABC system, EC 3.6.3.36
   ATP [cytosol] + H2O [cytosol] + Taurine [extracellular space] => ADP [cytosol] + H+ [cytosol] + Phosphate [cytosol] + Taurine [cytosol]
   Genes: WP_052106327.1 and WP_052106328.1 and WP_082799520.1

99. Thiamine transport via ABC system
   ATP [cytosol] + H2O [cytosol] + Thiamin [extracellular space] => ADP [cytosol] + H+ [cytosol] + Phosphate [cytosol] + Thiamin [cytosol]

100. Thymidine transport in via proton symport
   H+ [extracellular space] + Thymidine [extracellular space] => H+ [cytosol] + Thymidine [cytosol]
   Genes: WP_034673327.1

101. Thymine transport inout via proton symport
   H+ [extracellular space] + Thymine [extracellular space] <=> H+ [cytosol] + Thymine [cytosol]

102. L threonine reversible transport via proton symport
   H+ [extracellular space] + L-Threonine [extracellular space] <=> H+ [cytosol] + L-Threonine [cytosol]
   Genes: ACN6MT_RS28650 [WP_034677360_1]

103. L tryptophan reversible transport via proton symport
   H+ [extracellular space] + L-Tryptophan [extracellular space] <=> H+ [cytosol] + L-Tryptophan [cytosol]
   Genes: WP_063252170.1 or WP_063253210.1

104. L tyrosine reversible transport via proton symport
   H+ [extracellular space] + L-Tyrosine [extracellular space] <=> H+ [cytosol] + L-Tyrosine [cytosol]
   Genes: WP_063252170.1

105. Uracil transport in via proton symport
   H+ [extracellular space] + Uracil [extracellular space] => H+ [cytosol] + Uracil [cytosol]
   Genes: ACN6MT_RS25200 [WP_063251613_1] or WP_063253476.1

106. Urate permease
   H+ [extracellular space] + Urate [extracellular space] <=> H+ [cytosol] + Urate [cytosol]
   Genes: WP_034673414.1 or WP_063251825.1

107. L-valine transport via ABC system
   ATP [cytosol] + H2O [cytosol] + L-Valine [extracellular space] => ADP [cytosol] + H+ [cytosol] + Phosphate [cytosol] + L-Valine [cytosol]
   Genes: WP_063254712.1 and ACN6MT_RS04720 [WP_063254713_1] and ACN6MT_RS04725 [WP_063254714_1] and ACN6MT_RS04730 [WP_063254715_1] and ACN6MT_RS04735 [WP_063254716_1]

108. L valine reversible transport via proton symport
   H+ [extracellular space] + L-Valine [extracellular space] <=> H+ [cytosol] + L-Valine [cytosol]
   Genes: WP_063253524.1 or WP_063253629.1

109. Xanthine transport in via proton symport
   H+ [extracellular space] + Xanthine [extracellular space] => H+ [cytosol] + Xanthine [cytosol]
   Genes: WP_034673414.1 or WP_063251825.1 or WP_063253252.1

110. D-xylose transport via ABC system
   ATP [cytosol] + H2O [cytosol] + D-Xylose [extracellular space] => ADP [cytosol] + H+ [cytosol] + Phosphate [cytosol] + D-Xylose [cytosol]
   Genes: (ACN6MT_RS24720 [WP_034676725_1] and WP_052106294.1 and WP_063254393.1) or (WP_063255000.1 and WP_063255001.1 and WP_063255002.1)

111. D-xylose transport in via proton symport
   H+ [extracellular space] + D-Xylose [extracellular space] => H+ [cytosol] + D-Xylose [cytosol]
   Genes: WP_034676353.1

112. Calcium efflux  via ABC system, EC 3.6.3, 3.6.3.8
   ATP [cytosol] + Calcium [cytosol] + H2O [cytosol] => ADP [cytosol] + H+ [cytosol] + Phosphate [cytosol] + Calcium [extracellular space]
   Genes: WP_063251622.1

113. Calcium transport inout via proton antiporter
   Calcium [cytosol] + H+ [extracellular space] <=> H+ [cytosol] + Calcium [extracellular space]
   Genes: WP_034676355.1

114. Citrate transport in via Ca complex
   Calcium [extracellular space] + Citrate [extracellular space] + H+ [extracellular space] => Calcium [cytosol] + Citrate [cytosol] + H+ [cytosol]
   Genes: WP_082799463.1

115. Nitrite transport in via proton symport, reversible
   H+ [extracellular space] + Nitrite [extracellular space] <=> H+ [cytosol] + Nitrite [cytosol]
   Genes: WP_034677366.1

116. Nitrite transport out via proton antiport
   Nitrite [cytosol] + H+ [extracellular space] => H+ [cytosol] + Nitrite [extracellular space]
   Genes: WP_034677366.1 or WP_063253075.1

117. D-ribose transport via ABC system, EC 3.6.3.17
   ATP [cytosol] + H2O [cytosol] + D-Ribose [extracellular space] => ADP [cytosol] + H+ [cytosol] + Phosphate [cytosol] + D-Ribose [cytosol]
   Genes: (WP_034673716.1 and WP_063252601.1 and WP_063253636.1 and WP_063254393.1) or (WP_063253586.1 and WP_063253587.1 and WP_063253588.1 and WP_063253589.1)

118. D ribose transport out via ABC system
   ATP [cytosol] + H2O [cytosol] + D-Ribose [cytosol] => ADP [cytosol] + H+ [cytosol] + Phosphate [cytosol] + D-Ribose [extracellular space]
   Genes: WP_063253586.1 and WP_063253587.1 and WP_063253588.1 and WP_063253589.1

119. Zinc transport out via antiport
   Zinc [cytosol] + H+ [extracellular space] + Potassium [extracellular space] => H+ [cytosol] + Potassium [cytosol] + Zinc [extracellular space]
   Genes: WP_063252040.1

120. Zinc transport via ABC system, EC 3.6.3.5
   ATP [cytosol] + H2O [cytosol] + Zinc [extracellular space] => ADP [cytosol] + H+ [cytosol] + Phosphate [cytosol] + Zinc [cytosol]
   Genes: WP_082799378.1 or (ACN6MT_RS12835 [WP_034675755_1] and WP_034675758.1)

Subsystem: Transport